Pathway: Styrene degradation - Bacillus toyonensis
KEGG pathway bty00643
Organism: Bacillus toyonensis (Prokaryotes > Bacteria > Bacilli > Bacillus)
Genes are placed on KEGG's reference pathway by orthology. The organism may not use every step.
Class: Metabolism > Xenobiotics biodegradation and metabolism

## Reactions
* Homogentisate => 4-Maleylacetoacetate. Homogentisate + Oxygen <=> 4-Maleylacetoacetate (R02519, EC 1.13.11.5). Catalysed by homogentisate 1,2-dioxygenase: Btoyo_2928.
* Acrylamide => Acrylic acid. Acrylic acid + Ammonia <=> Acrylamide + H2O (R05551, EC 3.5.1.4). Catalysed by amidase: Btoyo_4500, Btoyo_4626.
* 3-Vinylcatechol => 2-Hydroxy-6-oxoocta-2,4,7-trienoate. 3-Vinylcatechol + Oxygen <=> 2-Hydroxy-6-oxoocta-2,4,7-trienoate (R05404, EC 1.13.11.2). Catalysed by catechol 2,3-dioxygenase: Btoyo_0746, Btoyo_1597.
* 2-Phenylacetamide => Phenylacetic acid. 2-Phenylacetamide + H2O <=> Phenylacetic acid + Ammonia (R02540, EC 3.5.1.4). Catalysed by amidase: Btoyo_4500, Btoyo_4626.
